miR-142-3p.1 (seed GUAGUGU)
Mus musculus, TargetScanHuman 8.0

Members: mmu-miR-142a-3p.1 UGUAGUGUUUCCUACUUUAUGGA

Method: default predictions from seed matches in 3' UTRs; a lower score predicts stronger repression; sites lie in this species' sequence aligned to the human 3' UTR, and genes are matched by the human symbol

Cumulative weighted context++ score -0.4 or lower (72):
- Akt1s1 (AKT1 substrate 1)
- Ankrd11 (ankyrin repeat domain 11)
- Apc (APC, WNT signaling pathway regulator)
- Arhgap35 (Rho GTPase activating protein 35)
- Ash1l (ASH1 like histone lysine methyltransferase)
- Baz1a (bromodomain adjacent to zinc finger domain 1A)
- Bmal1 (basic helix-loop-helix ARNT like 1)
- C20orf194
- C5orf51
- Cdc14a (CDC14 cell division cycle 14A)
- Cisd2 (CDGSH iron sulfur domain 2)
- Clta (clathrin light chain A)
- Cog4 (component of oligomeric golgi complex 4)
- Cpeb2 (cytoplasmic polyadenylation element binding protein 2)
- Cyb5r3 (cytochrome b5 reductase 3)
- Dcun1d4 (defective in cullin neddylation 1 domain containing 4)
- Ehf (ets homologous factor)
- Epn1 (epsin 1)
- Fam114a1 (family with sequence similarity 114, member A1)
- Fbxo3 (F-box protein 3)
- Fkbp1a (FK506 binding protein 1a)
- Fmn1 (formin 1)
- Foxo4 (forkhead box O4)
- Fyco1 (FYVE and coiled-coil domain containing 1)
- Gnb2 (guanine nucleotide binding protein (G protein), beta 2)
- Hectd1 (HECT domain E3 ubiquitin protein ligase 1)
- Hmga2 (high mobility group AT-hook 2)
- HSPE1-MOB4
- Il6st (interleukin 6 signal transducer)
- Inpp5a (inositol polyphosphate-5-phosphatase A)
- Itga8 (integrin alpha 8)
- Itgav (integrin alpha V)
- Kat2b (K(lysine) acetyltransferase 2B)
- Lcor (ligand dependent nuclear receptor corepressor)
- Lrrc1 (leucine rich repeat containing 1)
- Map3k11 (mitogen-activated protein kinase kinase kinase 11)
- Marcks (myristoylated alanine rich protein kinase C substrate)
- Mob4 (MOB family member 4, phocein)
- Morf4l2 (mortality factor 4 like 2)
- Nkx2-3 (NK2 homeobox 3)
- Pde4b (phosphodiesterase 4B, cAMP specific)
- Pip4p1 (phosphatidylinositol-4,5-bisphosphate 4-phosphatase 1)
- Ppp1r37 (protein phosphatase 1, regulatory subunit 37)
- Prlr (prolactin receptor)
- Ptpn23 (protein tyrosine phosphatase, non-receptor type 23)
- Rab12 (RAB12, member RAS oncogene family)
- Rab2a (RAB2A, member RAS oncogene family)
- Rab3a (RAB3A, member RAS oncogene family)
- Rac1 (Rac family small GTPase 1)
- Rictor (RPTOR independent companion of MTOR, complex 2)
- Rock2 (Rho-associated coiled-coil containing protein kinase 2)
- Rras (RAS oncogene related)
- S1pr3 (sphingosine-1-phosphate receptor 3)
- Sik1 (salt inducible kinase 1)
- Slc1a3 (solute carrier family 1 (glial high affinity glutamate transporter), member 3)
- Slc37a3 (solute carrier family 37 (glycerol-3-phosphate transporter), member 3)
- Spns1 (SPNS lysolipid transporter 1, lysophospholipid)
- Stam (signal transducing adaptor molecule (SH3 domain and ITAM motif) 1)
- Stam2 (signal transducing adaptor molecule (SH3 domain and ITAM motif) 2)
- Strn3 (striatin, calmodulin binding protein 3)
- Stx12 (syntaxin 12)
- Tab2 (TGF-beta activated kinase 1/MAP3K7 binding protein 2)
- Taok1 (TAO kinase 1)
- Tardbp (TAR DNA binding protein)
- Tbc1d2b (TBC1 domain family, member 2B)
- Tfg (Trk-fused gene)
- Tmem200b (transmembrane protein 200B)
- TP53BP2
- Tsen34 (tRNA splicing endonuclease subunit 34)
- Twf1 (twinfilin actin binding protein 1)
- Wasl (WASP like actin nucleation promoting factor)
- Zeb2 (zinc finger E-box binding homeobox 2)

Score from -0.4 to -0.2 (111):
- Acbd5 (acyl-Coenzyme A binding domain containing 5)
- Adamts3 (ADAM metallopeptidase with thrombospondin type 1 motif 3)
- Aff2 (AF4/FMR2 family, member 2)
- Ank3 (ankyrin 3, epithelial)
- Ap3m1 (adaptor-related protein complex 3, mu 1 subunit)
- Arid5b (AT-rich interaction domain 5B)
- Arl15 (ADP-ribosylation factor-like 15)
- Arrdc3 (arrestin domain containing 3)
- Asb7 (ankyrin repeat and SOCS box-containing 7)
- Atf2 (activating transcription factor 2)
- Atf7ip (activating transcription factor 7 interacting protein)
- Atg16l1 (autophagy related 16 like 1)
- Atp2a2 (ATPase, Ca++ transporting, cardiac muscle, slow twitch 2)
- Atxn1l (ataxin 1-like)
- Bach1 (BTB and CNC homology 1, basic leucine zipper transcription factor 1)
- Bach2 (BTB and CNC homology, basic leucine zipper transcription factor 2)
- Bclaf1 (BCL2-associated transcription factor 1)
- Brwd3 (bromodomain and WD repeat domain containing 3)
- Btbd7 (BTB domain containing 7)
- C18orf25
- C5orf24
- C9orf72 (C9orf72, member of C9orf72-SMCR8 complex)
- Cask (calcium/calmodulin dependent serine protein kinase)
- Ccdc120 (coiled-coil domain containing 120)
- Ccdc6 (coiled-coil domain containing 6)
- Ccnt2 (cyclin T2)
- Chrne (cholinergic receptor, nicotinic, epsilon polypeptide)
- Clcn5 (chloride channel, voltage-sensitive 5)
- Clock (clock circadian regulator)
- Copg1 (coatomer protein complex, subunit gamma 1)
- Cops7a (COP9 signalosome subunit 7A)
- Crk (Crk proto-oncogene, adaptor protein)
- Crtam (cytotoxic and regulatory T cell molecule)
- Cttn (cortactin)
- Elf2 (E74-like factor 2)
- Erlin2 (ER lipid raft associated 2)
- Fbxo45 (F-box protein 45)
- Fmnl2 (formin-like 2)
- Fnbp1l (formin binding protein 1-like)
- Fntb (farnesyltransferase, CAAX box, beta)
- Foxm1 (forkhead box M1)
- Gab1 (growth factor receptor bound protein 2-associated protein 1)
- Gas2l3 (growth arrest-specific 2 like 3)
- Gfi1 (growth factor independent 1 transcription repressor)
- Gnaq (guanine nucleotide binding protein, alpha q polypeptide)
- Golga1 (golgin A1)
- Gtf2a1 (general transcription factor II A, 1)
- Hmgb1 (high mobility group box 1)
- Ier3 (immediate early response 3)
- Ipo7 (importin 7)
- Irak1 (interleukin-1 receptor-associated kinase 1)
- Ist1 (IST1 factor associated with ESCRT-III)
- Itgb8 (integrin beta 8)
- Kcns2 (K+ voltage-gated channel, subfamily S, 2)
- Kdelr2 (KDEL (Lys-Asp-Glu-Leu) endoplasmic reticulum protein retention receptor 2)
- Kdm6a (lysine (K)-specific demethylase 6A)
- Kif5b (kinesin family member 5B)
- Llgl2 (LLGL2 scribble cell polarity complex component)
- Lmo3 (LIM domain only 3)
- Lrrc59 (leucine rich repeat containing 59)
- Mbd6 (methyl-CpG binding domain protein 6)
- Mdm4 (MDM4 regulator of p53)
- Mmgt1 (membrane magnesium transporter 1)
- Mocs1 (molybdenum cofactor synthesis 1)
- Mrfap1 (Morf4 family associated protein 1)
- Myh10 (myosin, heavy polypeptide 10, non-muscle)
- Nfib (nuclear factor I/B)
- P2ry1 (purinergic receptor P2Y, G-protein coupled 1)
- Pafah1b2 (platelet-activating factor acetylhydrolase, isoform 1b, subunit 2)
- Pcgf3 (polycomb group ring finger 3)
- Picalm (phosphatidylinositol binding clathrin assembly protein)
- Pik3r6 (phosphoinositide-3-kinase regulatory subunit 6)
- Pmaip1 (phorbol-12-myristate-13-acetate-induced protein 1)
- Ppp1r10 (protein phosphatase 1, regulatory subunit 10)
- Psmd11 (proteasome (prosome, macropain) 26S subunit, non-ATPase, 11)
- Pum1 (pumilio RNA-binding family member 1)
- Rab11fip2 (RAB11 family interacting protein 2 (class I))
- Rab1a (RAB1A, member RAS oncogene family)
- Rarg (retinoic acid receptor, gamma)
- Rbm47 (RNA binding motif protein 47)
- Rheb (Ras homolog enriched in brain)
- Rimklb (ribosomal modification protein rimK-like family member B)
- Sgk1 (serum/glucocorticoid regulated kinase 1)
- Sh2b1 (SH2B adaptor protein 1)
- Six5 (sine oculis-related homeobox 5)
- Slc25a22 (solute carrier family 25 (mitochondrial carrier, glutamate), member 22)
- Slco4c1 (solute carrier organic anion transporter family, member 4C1)
- Snx18 (sorting nexin 18)
- Sp8 (trans-acting transcription factor 8)
- Spred1 (sprouty protein with EVH-1 domain 1, related sequence)
- Stau1 (staufen double-stranded RNA binding protein 1)
- Stimate (STIM activating enhancer)
- Suco (SUN domain containing ossification factor)
- Tesk2 (testis-specific kinase 2)
- Tiparp (TCDD-inducible poly(ADP-ribose) polymerase)
- Tnks (tankyrase, TRF1-interacting ankyrin-related ADP-ribose polymerase)
- Tnrc18 (trinucleotide repeat containing 18)
- Tpm4 (tropomyosin 4)
- Trp53inp2 (transformation related protein 53 inducible nuclear protein 2)
- Trpc5 (transient receptor potential cation channel, subfamily C, member 5)
- Utrn (utrophin)
- Uty (ubiquitously transcribed tetratricopeptide repeat containing, Y-linked)
- Vamp3 (vesicle-associated membrane protein 3)
- Wnk3 (WNK lysine deficient protein kinase 3)
- Zbtb41 (zinc finger and BTB domain containing 41)
- Zcchc14 (zinc finger, CCHC domain containing 14)
- Zcchc24 (zinc finger, CCHC domain containing 24)
- Zfp217 (zinc finger protein 217)
- Zfp654 (zinc finger protein 654)
- Zfp91 (zinc finger protein 91)
- Zkscan1 (zinc finger with KRAB and SCAN domains 1)

Score weaker than -0.2, or not scored (111):
- Abi2 (abl interactor 2)
- Abl2 (ABL proto-oncogene 2, non-receptor tyrosine kinase)
- AC012123.1
- Acvr2a (activin receptor IIA)
- Adcy9 (adenylate cyclase 9)
- Aff1 (AF4/FMR2 family, member 1)
- Ahsa2 (AHA1, activator of heat shock protein ATPase 2)
- Akirin2 (akirin 2)
- Anks1 (ankyrin repeat and SAM domain containing 1)
- Arhgef12 (Rho guanine nucleotide exchange factor 12)
- Atxn2 (ataxin 2)
- Atxn7 (ataxin 7)
- Bcl2l1 (BCL2-like 1)
- Bod1 (biorientation of chromosomes in cell division 1)
- Btla (B and T lymphocyte associated)
- C20orf112
- CASP10
- Casz1 (castor zinc finger 1)
- Celf2 (CUGBP, Elav-like family member 2)
- Cfl2 (cofilin 2, muscle)
- Chmp3 (charged multivesicular body protein 3)
- CHURC1-FNTB
- Ciita (class II transactivator)
- Col24a1 (collagen, type XXIV, alpha 1)
- Dido1 (death inducer-obliterator 1)
- Edem3 (ER degradation enhancer, mannosidase alpha-like 3)
- Eloa (elongin A)
- Eml4 (echinoderm microtubule associated protein like 4)
- Erg (ETS transcription factor)
- Fndc3a (fibronectin type III domain containing 3A)
- Foxo1 (forkhead box O1)
- Gm28042 (predicted gene, 28042)
- Hhip (Hedgehog-interacting protein)
- Hmga1 (high mobility group AT-hook 1)
- Il1rapl1 (interleukin 1 receptor accessory protein-like 1)
- Il7r (interleukin 7 receptor)
- Ipmk (inositol polyphosphate multikinase)
- Itpkb (inositol 1,4,5-trisphosphate 3-kinase B)
- Itpr3 (inositol 1,4,5-triphosphate receptor 3)
- Jmjd1c (jumonji domain containing 1C)
- Kat7 (K(lysine) acetyltransferase 7)
- Klf13 (Kruppel-like transcription factor 13)
- Kmt2a (lysine (K)-specific methyltransferase 2A)
- Lrp1b (low density lipoprotein-related protein 1B)
- Lrrc17 (leucine rich repeat containing 17)
- Mark3 (MAP/microtubule affinity regulating kinase 3)
- Mastl (microtubule associated serine/threonine kinase-like)
- Meis1 (Meis homeobox 1)
- Mgat4a (mannoside acetylglucosaminyltransferase 4, isoenzyme A)
- Mlxip (MLX interacting protein)
- Morf4l1 (mortality factor 4 like 1)
- Msi2 (musashi RNA-binding protein 2)
- Myh9 (myosin, heavy polypeptide 9, non-muscle)
- Nck2 (non-catalytic region of tyrosine kinase adaptor protein 2)
- Nr3c1 (nuclear receptor subfamily 3, group C, member 1)
- Nsd3 (nuclear receptor binding SET domain protein 3)
- Nucks1 (nuclear casein kinase and cyclin-dependent kinase substrate 1)
- Oxa1l (oxidase assembly 1-like)
- Parp8 (poly (ADP-ribose) polymerase family, member 8)
- Pgrmc2 (progesterone receptor membrane component 2)
- Phf12 (PHD finger protein 12)
- Pld1 (phospholipase D1)
- Plxnd1 (plexin D1)
- Pomgnt1 (protein O-linked mannose beta 1,2-N-acetylglucosaminyltransferase)
- Ppp3ca (protein phosphatase 3, catalytic subunit, alpha isoform)
- Ptbp3 (polypyrimidine tract binding protein 3)
- Purb (purine rich element binding protein B)
- Rab11a (RAB11A, member RAS oncogene family)
- Rab14 (RAB14, member RAS oncogene family)
- Rbm27 (RNA binding motif protein 27)
- Rbms1 (RNA binding motif, single stranded interacting protein 1)
- Rere (arginine glutamic acid dipeptide (RE) repeats)
- Rgl2 (ral guanine nucleotide dissociation stimulator-like 2)
- Rlf (rearranged L-myc fusion sequence)
- RNF103-CHMP3
- Rreb1 (ras responsive element binding protein 1)
- Sema5b (sema domain, seven thrombospondin repeats (type 1 and type 1-like), transmembrane domain (TM) and short cytoplasmic domain, (semaphorin) 5B)
- Sh3glb1 (SH3-domain GRB2-like B1 (endophilin))
- Sik2 (salt inducible kinase 2)
- Skp1 (S-phase kinase-associated protein 1)
- Slc38a4 (solute carrier family 38, member 4)
- Slc49a4 (solute carrier family 49 member 4)
- Slc6a11 (solute carrier family 6 (neurotransmitter transporter, GABA), member 11)
- Slit2 (slit guidance ligand 2)
- Smg1 (SMG1 nonsense mediated mRNA decay associated PI3K related kinase)
- Smug1 (single-strand selective monofunctional uracil DNA glycosylase)
- Snx16 (sorting nexin 16)
- Socs6 (suppressor of cytokine signaling 6)
- Sox11 (SRY (sex determining region Y)-box 11)
- Sypl1 (synaptophysin like 1)
- Tasor2 (transcription activation suppressor family member 2)
- Tbl1xr1 (Tbl1x/y related 1)
- Tet3 (tet methylcytosine dioxygenase 3)
- Tgfb2 (transforming growth factor, beta 2)
- Tgfbr1 (transforming growth factor, beta receptor I)
- Tirap (toll-interleukin 1 receptor (TIR) domain-containing adaptor protein)
- Tmeff2 (transmembrane protein with EGF-like and two follistatin-like domains 2)
- Tmem59 (transmembrane protein 59)
- Traf3 (TNF receptor-associated factor 3)
- Txlna (taxilin alpha)
- Usp6nl (USP6 N-terminal like)
- Wiz (widely-interspaced zinc finger motifs)
- Xpo1 (exportin 1)
- Zbtb10 (zinc finger and BTB domain containing 10)
- Zbtb20 (zinc finger and BTB domain containing 20)
- Zdhhc9 (zinc finger, DHHC domain containing 9)
- Zeb1 (zinc finger E-box binding homeobox 1)
- Zfp36l2 (zinc finger protein 36, C3H type-like 2)
- Zfp827 (zinc finger protein 827)
- Zfr (zinc finger RNA binding protein)
- ZNF644
